# Biosynthesis of unsaturated fatty acids - Tumebacillus avium
KEGG pathway tum01040
Organism: Tumebacillus avium (Prokaryotes > Bacteria > Bacilli > Tumebacillus)
Genes are placed on KEGG's reference pathway by orthology. The organism may not use every step.
Class: Metabolism > Lipid metabolism

Reactions:
  Octadecanoyl-[acyl-carrier protein] => Oleoyl-[acyl-carrier protein]. Octadecanoyl-[acyl-carrier protein] + 2 Reduced ferredoxin + Oxygen + 2 H+ <=> Oleoyl-[acyl-carrier protein] + 2 Oxidized ferredoxin + 2 H2O (R03370, EC 1.14.19.2). Catalysed by acyl-[acyl-carrier protein] desaturase: CBW65_19050.
